A KEGG organism pathway
Organism: Drosophila miranda (Eukaryotes > Animals > Insects > Diptera)
The steps and any description are KEGG's general ones. This genome's genes are matched to them by orthology.

## Genes
117192125: small subunit ribosomal RNA [K01979]
117192126: small subunit ribosomal RNA [K01979]
117192127: small subunit ribosomal RNA [K01979]
117195314: small subunit ribosomal RNA [K01979]
117192132: large subunit ribosomal RNA [K01982]
117194222: large subunit ribosomal RNA [K01982]
117186054: 5S ribosomal RNA [K01981]
117187486: 5S ribosomal RNA [K01981]
117187487: 5S ribosomal RNA [K01981]
117187488: 5S ribosomal RNA [K01981]
117187489: 5S ribosomal RNA [K01981]
117187490: 5S ribosomal RNA [K01981]
117187491: 5S ribosomal RNA [K01981]
117187492: 5S ribosomal RNA [K01981]
117187493: 5S ribosomal RNA [K01981]
117187494: 5S ribosomal RNA [K01981]
117187496: 5S ribosomal RNA [K01981]
117187497: 5S ribosomal RNA [K01981]
117187498: 5S ribosomal RNA [K01981]
117187499: 5S ribosomal RNA [K01981]
117187500: 5S ribosomal RNA [K01981]
117187501: 5S ribosomal RNA [K01981]
117187502: 5S ribosomal RNA [K01981]
117187503: 5S ribosomal RNA [K01981]
117187504: 5S ribosomal RNA [K01981]
117187505: 5S ribosomal RNA [K01981]
117187506: 5S ribosomal RNA [K01981]
117187507: 5S ribosomal RNA [K01981]
117187508: 5S ribosomal RNA [K01981]
117187509: 5S ribosomal RNA [K01981]
117187510: 5S ribosomal RNA [K01981]
117187512: 5S ribosomal RNA [K01981]
117187513: 5S ribosomal RNA [K01981]
117187514: 5S ribosomal RNA [K01981]
117187515: 5S ribosomal RNA [K01981]
117187516: 5S ribosomal RNA [K01981]
117187517: 5S ribosomal RNA [K01981]
117187518: 5S ribosomal RNA [K01981]
117187519: 5S ribosomal RNA [K01981]
117187520: 5S ribosomal RNA [K01981]
117187521: 5S ribosomal RNA [K01981]
117187522: 5S ribosomal RNA [K01981]
117187523: 5S ribosomal RNA [K01981]
117187524: 5S ribosomal RNA [K01981]
117187525: 5S ribosomal RNA [K01981]
117187526: 5S ribosomal RNA [K01981]
117187528: 5S ribosomal RNA [K01981]
117187529: 5S ribosomal RNA [K01981]
117187530: 5S ribosomal RNA [K01981]
117187531: 5S ribosomal RNA [K01981]
117187532: 5S ribosomal RNA [K01981]
117187533: 5S ribosomal RNA [K01981]
117187534: 5S ribosomal RNA [K01981]
117187535: 5S ribosomal RNA [K01981]
117187536: 5S ribosomal RNA [K01981]
117187537: 5S ribosomal RNA [K01981]
117187538: 5S ribosomal RNA [K01981]
117187539: 5S ribosomal RNA [K01981]
117187540: 5S ribosomal RNA [K01981]
117187541: 5S ribosomal RNA [K01981]
117187542: 5S ribosomal RNA [K01981]
117187544: 5S ribosomal RNA [K01981]
117187545: 5S ribosomal RNA [K01981]
117187546: 5S ribosomal RNA [K01981]
117187547: 5S ribosomal RNA [K01981]
117187548: 5S ribosomal RNA [K01981]
117187549: 5S ribosomal RNA [K01981]
117187550: 5S ribosomal RNA [K01981]
117187551: 5S ribosomal RNA [K01981]
117187552: 5S ribosomal RNA [K01981]
117187553: 5S ribosomal RNA [K01981]
117187554: 5S ribosomal RNA [K01981]
117187555: 5S ribosomal RNA [K01981]
117187556: 5S ribosomal RNA [K01981]
117187557: 5S ribosomal RNA [K01981]
117187558: 5S ribosomal RNA [K01981]
117187560: 5S ribosomal RNA [K01981]
117187561: 5S ribosomal RNA [K01981]
117187562: 5S ribosomal RNA [K01981]
117187563: 5S ribosomal RNA [K01981]
117187564: 5S ribosomal RNA [K01981]
117187565: 5S ribosomal RNA [K01981]
117187566: 5S ribosomal RNA [K01981]
117187567: 5S ribosomal RNA [K01981]
117187568: 5S ribosomal RNA [K01981]
117187569: 5S ribosomal RNA [K01981]
117187570: 5S ribosomal RNA [K01981]
117187571: 5S ribosomal RNA [K01981]
117187572: 5S ribosomal RNA [K01981]
117187573: 5S ribosomal RNA [K01981]
117187574: 5S ribosomal RNA [K01981]
117187576: 5S ribosomal RNA [K01981]
117187577: 5S ribosomal RNA [K01981]
117187578: 5S ribosomal RNA [K01981]
117187586: 5S ribosomal RNA [K01981]
117187598: 5S ribosomal RNA [K01981]
117187604: 5S ribosomal RNA [K01981]
117187608: 5S ribosomal RNA [K01981]
117187609: 5S ribosomal RNA [K01981]
117187610: 5S ribosomal RNA [K01981]
117187611: 5S ribosomal RNA [K01981]
117187612: 5S ribosomal RNA [K01981]
117187613: 5S ribosomal RNA [K01981]
117187614: 5S ribosomal RNA [K01981]
117187615: 5S ribosomal RNA [K01981]
117187616: 5S ribosomal RNA [K01981]
117187617: 5S ribosomal RNA [K01981]
117187618: 5S ribosomal RNA [K01981]
117187619: 5S ribosomal RNA [K01981]
117187620: 5S ribosomal RNA [K01981]
117187621: 5S ribosomal RNA [K01981]
117187622: 5S ribosomal RNA [K01981]
117187623: 5S ribosomal RNA [K01981]
117187624: 5S ribosomal RNA [K01981]
117187625: 5S ribosomal RNA [K01981]
117187626: 5S ribosomal RNA [K01981]
117187627: 5S ribosomal RNA [K01981]
117187628: 5S ribosomal RNA [K01981]
117187629: 5S ribosomal RNA [K01981]
117187630: 5S ribosomal RNA [K01981]
117187631: 5S ribosomal RNA [K01981]
117187632: 5S ribosomal RNA [K01981]
117187633: 5S ribosomal RNA [K01981]
117187634: 5S ribosomal RNA [K01981]
117187635: 5S ribosomal RNA [K01981]
117187636: 5S ribosomal RNA [K01981]
117187637: 5S ribosomal RNA [K01981]
117187639: 5S ribosomal RNA [K01981]
117187640: 5S ribosomal RNA [K01981]
117187641: 5S ribosomal RNA [K01981]
117187642: 5S ribosomal RNA [K01981]
117187643: 5S ribosomal RNA [K01981]
117187644: 5S ribosomal RNA [K01981]
117187645: 5S ribosomal RNA [K01981]
117187646: 5S ribosomal RNA [K01981]
117188522: 5S ribosomal RNA [K01981]
117189171: 5S ribosomal RNA [K01981]
117189172: 5S ribosomal RNA [K01981]
117189173: 5S ribosomal RNA [K01981]
117189174: 5S ribosomal RNA [K01981]
117189175: 5S ribosomal RNA [K01981]
117189176: 5S ribosomal RNA [K01981]
117189177: 5S ribosomal RNA [K01981]
117189178: 5S ribosomal RNA [K01981]
117189179: 5S ribosomal RNA [K01981]
117189180: 5S ribosomal RNA [K01981]
117189181: 5S ribosomal RNA [K01981]
117189182: 5S ribosomal RNA [K01981]
117189193: 5S ribosomal RNA [K01981]
117189204: 5S ribosomal RNA [K01981]
117189212: 5S ribosomal RNA [K01981]
117192115: 5.8S ribosomal RNA [K01986]
117192128: 5.8S ribosomal RNA [K01986]
117192129: 5.8S ribosomal RNA [K01986]
117192130: 5.8S ribosomal RNA [K01986]
117192131: 5.8S ribosomal RNA [K01986]
117195313: 5.8S ribosomal RNA [K01986]
sta (108151465): 40S ribosomal protein SA [K02998]
RpS2 (108162966): 40S ribosomal protein S2 [K02981]
117186553: 40S ribosomal protein S2-like [K02981]
117186568: 40S ribosomal protein S2-like [K02981]
RpS3 (108156693): 40S ribosomal protein S3 [K02985]
RpS3A (108164483): 40S ribosomal protein S3a [K02984]
RpS4 (108151982): 40S ribosomal protein S4 [K02987]
RpS5b (108155981): 40S ribosomal protein S5b [K02989]
RpS5a (108159010): 40S ribosomal protein S5a [K02989]
108151457: 40S ribosomal protein S6-like [K02991]
RpS6 (108164836): 40S ribosomal protein S6 [K02991]
RpS7 (108155897): 40S ribosomal protein S7 [K02993]
RpS8 (108156563): 40S ribosomal protein S8 [K02995]
RpS9 (108151849): 40S ribosomal protein S9 [K02997]
RpS10b (108152683): 40S ribosomal protein S10b [K02947]
117190487: 40S ribosomal protein S10b-like [K02947]
108160629: 40S ribosomal protein S11 isoform X1 [K02949]
RpS11 (117188195): 40S ribosomal protein S11 isoform X1 [K02949]
RpS12 (108152944): 40S ribosomal protein S12 [K02951]
RpS13 (108163817): 40S ribosomal protein S13 [K02953]
108153969: 40S ribosomal protein S14a-like [K02955]
108153979: 40S ribosomal protein S14a [K02955]
RpS15 (108159073): 40S ribosomal protein S15 [K02958]
117190993: 40S ribosomal protein S15-like [K02958]
RpS15Aa (108163724): 40S ribosomal protein S15Aa [K02957]
108159814: 40S ribosomal protein S16 [K02960]
117190750: 40S ribosomal protein S16 [K02960]
RpS17 (108153003): 40S ribosomal protein S17 [K02962]
108160679: 40S ribosomal protein S18 [K02964]
108160687: 40S ribosomal protein S18 [K02964]
108151268: 40S ribosomal protein S19a-like [K02966]
RpS19b (108157309): LOW QUALITY PROTEIN: 40S ribosomal protein S19b [K02966]
RpS19a (108161453): 40S ribosomal protein S19a [K02966]
108164927: 40S ribosomal protein S19a-like [K02966]
117186182: 40S ribosomal protein S19a-like [K02966]
RpS20 (108155671): 40S ribosomal protein S20 [K02969]
RpS21 (108163308): 40S ribosomal protein S21 [K02971]
108154019: 40S ribosomal protein S23-like [K02973]
108159285: 40S ribosomal protein S23 [K02973]
117192438: 40S ribosomal protein S23 [K02973]
108159426: 40S ribosomal protein S24 [K02974]
117187978: 40S ribosomal protein S24-like [K02974]
RpS25 (108154223): 40S ribosomal protein S25 [K02975]
117186092: 40S ribosomal protein S25-like [K02975]
RpS26 (108163682): 40S ribosomal protein S26 [K02976]
RpS27 (108156957): 40S ribosomal protein S27 [K02978]
RpS27A (108161615): ubiquitin-40S ribosomal protein S27a [K02977]
RpS28b (108159334): 40S ribosomal protein S28 [K02979]
RpS28-like (108162550): 40S ribosomal protein S28 [K02979]
RpS29 (108156554): 40S ribosomal protein S29 [K02980]
117195065: 40S ribosomal protein S29-like [K02980]
RpS30 (108156714): uncharacterized protein LOC108156714 [K02983]
Rack1 (108163041): guanine nucleotide-binding protein subunit beta-like protein [K14753]
117189017: transcription initiation factor TFIID subunit 5-like [K14753]
mRpS2 (108162035): 28S ribosomal protein S2, mitochondrial [K02967]
mRpS5 (108156888): 28S ribosomal protein S5, mitochondrial [K02988]
mRpS6 (108153206): probable 28S ribosomal protein S6, mitochondrial [K02990]
108161332: 28S ribosomal protein S7, mitochondrial [K02992]
mRpS9 (108155828): 28S ribosomal protein S9, mitochondrial [K02996]
mRpS10 (108155156): 28S ribosomal protein S10, mitochondrial [K02946]
mRpS11 (108155254): 28S ribosomal protein S11, mitochondrial [K02948]
108165477: 40S ribosomal protein S12, mitochondrial [K02950]
mRpS14 (108162216): 28S ribosomal protein S14, mitochondrial [K02954]
108159425: 28S ribosomal protein S15, mitochondrial [K02956]
117187977: 28S ribosomal protein S15, mitochondrial-like [K02956]
108158518: probable 28S ribosomal protein S16, mitochondrial [K02959]
mRpS16 (117188304): probable 28S ribosomal protein S16, mitochondrial [K02959]
mRpS17 (108159900): 28S ribosomal protein S17, mitochondrial [K02961]
117190459: 28S ribosomal protein S17, mitochondrial-like [K02961]
mRpS18A (108156998): 28S ribosomal protein S18a, mitochondrial [K02963]
mRpS18C (108157259): 28S ribosomal protein S18c, mitochondrial [K02963]
mRpS21 (108154233): 28S ribosomal protein S21, mitochondrial [K02970]
mRpS18B (108162004): 28S ribosomal protein S18b, mitochondrial [K16174]
mRpS22 (108156260): 28S ribosomal protein S22, mitochondrial [K17401]
mRpS23 (108162631): probable 28S ribosomal protein S23, mitochondrial [K17402]
mRpS24 (108155921): 28S ribosomal protein S24, mitochondrial [K17403]
mRpS25 (108164534): probable 28S ribosomal protein S25, mitochondrial [K17404]
mRpS26 (108152930): probable 28S ribosomal protein S26, mitochondrial [K17405]
108160557: uncharacterized protein LOC108160557 [K17406]
mRpS28 (108158983): 28S ribosomal protein S28, mitochondrial [K17407]
117190716: 28S ribosomal protein S28, mitochondrial-like isoform X1 [K17407]
108160239: LOW QUALITY PROTEIN: 28S ribosomal protein S29, mitochondrial [K17408]
mRpS29 (117187722): 28S ribosomal protein S29, mitochondrial [K17408]
mRpS30 (117186324): 28S ribosomal protein S30, mitochondrial [K17409]
mRpS31 (108152702): 28S ribosomal protein S31, mitochondrial [K17410]
mRpS33 (108155103): 28S ribosomal protein S33, mitochondrial [K17411]
mRpS34 (108152893): uncharacterized protein LOC108152893 [K17412]
mRpS35 (108152576): 28S ribosomal protein S35, mitochondrial [K17413]
108159447: uncharacterized protein LOC108159447 isoform X1 [K17414]
108159404: coiled-coil-helix-coiled-coil-helix domain-containing protein 1 [K27290]
117192247: coiled-coil-helix-coiled-coil-helix domain-containing protein 1-like [K27290]
108160442: protein PTCD3 homolog, mitochondrial [K17659]
117193397: protein PTCD3 homolog, mitochondrial-like [K17659]
RpL3 (108154212): 60S ribosomal protein L3 isoform X1 [K02925]
117192209: 60S ribosomal protein L3 [K02925]
RpL4 (108155094): 60S ribosomal protein L4 [K02930]
108161912: uncharacterized protein LOC108161912 isoform X1 [K02932]
RpL5 (108162390): 60S ribosomal protein L5 [K02932]
117191919: 60S ribosomal protein L5-like [K02932]
RpL6 (108154785): 60S ribosomal protein L6 [K02934]
RpL7 (108162041): 60S ribosomal protein L7 [K02937]
RpL7-like (108162296): 60S ribosomal protein L7-4 [K02937]
117186546: 60S ribosomal protein L7-like [K02937]
RpL7A (108165474): 60S ribosomal protein L7a [K02936]
RpL8 (108153352): 60S ribosomal protein L8 [K02938]
RpL9 (108162741): 60S ribosomal protein L9 [K02940]
RpL10 (108154161): 60S ribosomal protein L10 [K02866]
RpL10Ab (108151405): 60S ribosomal protein L10a-2 [K02865]
108160448: 60S ribosomal protein L11 [K02868]
117194027: 60S ribosomal protein L11 [K02868]
108159505: 60S ribosomal protein L12 [K02870]
RpL12 (117187787): 60S ribosomal protein L12 [K02870]
RpL13 (108163179): 60S ribosomal protein L13 [K02873]
108153069: 60S ribosomal protein L13a-like [K02872]
RpL13A (108154746): 60S ribosomal protein L13a [K02872]
117187077: 60S ribosomal protein L13a-like [K02872]
117188320: 60S ribosomal protein L13a-like [K02872]
RpL14 (108152946): 60S ribosomal protein L14 [K02875]
RpL15 (108157276): 60S ribosomal protein L15 [K02877]
RpL17 (108164712): 60S ribosomal protein L17 [K02880]
RpL18 (108152419): 60S ribosomal protein L18 [K02883]
108158396: 60S ribosomal protein L18a [K02882]
117189448: 60S ribosomal protein L18a-like [K02882]
RpL19 (108159896): 60S ribosomal protein L19 [K02885]
117189782: 60S ribosomal protein L19-like [K02885]
RpL21 (108161921): 60S ribosomal protein L21 [K02889]
RpL22 (108155745): 60S ribosomal protein L22 [K02891]
RpL23 (108160642): 60S ribosomal protein L23 [K02894]
117193508: 60S ribosomal protein L23-like [K02894]
RpL23A (108151542): 60S ribosomal protein L23a [K02893]
RpL24-like (108155412): probable ribosome biogenesis protein RLP24 [K02896]
RpL24 (108162365): 60S ribosomal protein L24 [K02896]
RpL26 (108153096): 60S ribosomal protein L26 [K02898]
RpL27 (108156350): 60S ribosomal protein L27 [K02901]
RpL27A (108163506): 60S ribosomal protein L27a [K02900]
108151489: 60S ribosomal protein L28 [K02903]
RpL28 (108152636): 60S ribosomal protein L28 [K02903]
RpL29 (108159033): 60S ribosomal protein L29 [K02905]
117189789: 60S ribosomal protein L29 [K02905]
117189790: 60S ribosomal protein L29-like [K02905]
108150849: uncharacterized protein LOC108150849 [K02908]
108151190: 60S ribosomal protein L30-like [K02908]
108151191: 60S ribosomal protein L30-like [K02908]
108152424: 60S ribosomal protein L30-like [K02908]
108154259: 60S ribosomal protein L30-like [K02908]
108157223: 60S ribosomal protein L30-like [K02908]
108164966: 60S ribosomal protein L30-like isoform X1 [K02908]
117186313: 60S ribosomal protein L30-like [K02908]
117186314: 60S ribosomal protein L30-like [K02908]
117186315: 60S ribosomal protein L30-like [K02908]
117194722: 60S ribosomal protein L30-like [K02908]
108158815: 60S ribosomal protein L31 [K02910]
117194014: 60S ribosomal protein L31-like [K02910]
RpL32 (108156419): 60S ribosomal protein L32 [K02912]
RpL34a (108155068): 60S ribosomal protein L34 [K02915]
RpL34b (108155777): 60S ribosomal protein L34 [K02915]
RpL35 (108152446): 60S ribosomal protein L35 [K02918]
RpL35A (108156121): 60S ribosomal protein L35a [K02917]
RpL36 (108158111): 60S ribosomal protein L36 [K02920]
RpL37a (108164361): probable 60S ribosomal protein L37-A [K02922]
RpL37A (108162227): 60S ribosomal protein L37a [K02921]
117186155: 60S ribosomal protein L38-like [K02923]
117186156: 60S ribosomal protein L38-like [K02923]
117186458: 60S ribosomal protein L38-like [K02923]
117186608: 60S ribosomal protein L38 [K02923]
117188171: 60S ribosomal protein L38 [K02923]
117190887: 60S ribosomal protein L38 [K02923]
117191376: 60S ribosomal protein L38 [K02923]
RpL39 (108159507): 60S ribosomal protein L39 [K02924]
117190762: 60S ribosomal protein L39 [K02924]
RpL40 (108161758): ubiquitin-60S ribosomal protein L40 [K02927]
RpL36A (108162701): 60S ribosomal protein L44 [K02929]
RpLP0 (108150996): 60S acidic ribosomal protein P0 [K02941]
RpLP1 (108161823): 60S acidic ribosomal protein P1 [K02942]
117188593: 60S acidic ribosomal protein P1 [K02942]
117188594: 60S acidic ribosomal protein P1 [K02942]
RpLP2 (117186841): 60S acidic ribosomal protein P2 [K02943]
mRpL1 (108156536): 39S ribosomal protein L1, mitochondrial [K02863]
mRpL2 (108152430): 39S ribosomal protein L2, mitochondrial [K02886]
117186110: 39S ribosomal protein L3, mitochondrial-like [K02906]
117186141: 39S ribosomal protein L3, mitochondrial-like [K02906]
mRpL4 (108161893): 39S ribosomal protein L4, mitochondrial [K02926]
mRpL9 (108156296): 39S ribosomal protein L9, mitochondrial [K02939]
mRpL10 (108163965): 39S ribosomal protein L10, mitochondrial [K02864]
mRpL11 (108157269): 39S ribosomal protein L11, mitochondrial [K02867]
mRpL12 (108151803): 50S ribosomal protein L7/L12 [K02935]
mRpL14 (108155618): 39S ribosomal protein L14, mitochondrial [K02874]
mRpL15 (108151789): 39S ribosomal protein L15, mitochondrial [K02876]
mRpL16 (108152533): 39S ribosomal protein L16, mitochondrial isoform X1 [K02878]
mRpL17 (108151218): 39S ribosomal protein L17, mitochondrial [K02879]
108158917: 39S ribosomal protein L18, mitochondrial [K02881]
108154854: LOW QUALITY PROTEIN: 39S ribosomal protein L19, mitochondrial [K02884]
117187353: 39S ribosomal protein L19, mitochondrial-like [K02884]
117187354: 39S ribosomal protein L19, mitochondrial-like isoform X1 [K02884]
117187355: 39S ribosomal protein L19, mitochondrial-like [K02884]
mRpL20 (108152573): 39S ribosomal protein L20, mitochondrial [K02887]
mRpL21 (108153460): 39S ribosomal protein L21, mitochondrial [K02888]
mRpL22 (108156324): 39S ribosomal protein L22, mitochondrial [K02890]
mRpL23 (108165534): 39S ribosomal protein L23, mitochondrial [K02892]
mRpL24 (108163695): probable 39S ribosomal protein L24, mitochondrial [K02895]
mRpL27 (108163406): 50S ribosomal protein L27 [K02899]
mRpL28 (108161963): 39S ribosomal protein L28, mitochondrial [K02902]
mRpL30 (108164736): 39S ribosomal protein L30, mitochondrial [K02907]
mRpL32 (108156745): 39S ribosomal protein L32, mitochondrial [K02911]
mRpL33 (108164588): 39S ribosomal protein L33, mitochondrial [K02913]
108159047: LOW QUALITY PROTEIN: 39S ribosomal protein L34, mitochondrial [K02914]
117188386: 39S ribosomal protein L34, mitochondrial [K02914]
mRpL35 (108156095): 39S ribosomal protein L35, mitochondrial [K02916]
mRpL36 (108151987): uncharacterized protein LOC108151987 [K02919]
108154313: uncharacterized protein LOC108154313 [K17418]
mRpL37 (108157131): 39S ribosomal protein L37, mitochondrial [K17418]
mRpL38 (108160563): 39S ribosomal protein L38, mitochondrial [K17419]
mRpL39 (108153060): 39S ribosomal protein L39, mitochondrial isoform X2 [K17420]
mRpL40 (108155411): 39S ribosomal protein L40, mitochondrial [K17421]
mRpL41 (108160651): 39S ribosomal protein L41, mitochondrial [K17422]
108158458: 39S ribosomal protein L42, mitochondrial [K17423]
mRpL43 (108158685): 39S ribosomal protein L43, mitochondrial [K17424]
117193110: LOW QUALITY PROTEIN: 39S ribosomal protein L43, mitochondrial-like [K17424]
mRpL44 (108155267): 39S ribosomal protein L44, mitochondrial [K17425; EC 3.1.26.-]
mRpL45 (108155640): probable 39S ribosomal protein L45, mitochondrial [K17426]
mRpL46 (108151055): 39S ribosomal protein L46, mitochondrial [K17427]
mRpL47 (108154112): 39S ribosomal protein L47, mitochondrial [K17428]
mRpL48 (108162676): 39S ribosomal protein L48, mitochondrial [K17429]
mRpL49 (108153143): probable 39S ribosomal protein L49, mitochondrial isoform X1 [K17430]
108152418: 39S ribosomal protein L50, mitochondrial [K17431]
mRpL50 (117186301): 39S ribosomal protein L50, mitochondrial [K17431]
mRpL51 (108162095): 39S ribosomal protein L51, mitochondrial [K17432]
mRpL52 (108160855): 39S ribosomal protein L52, mitochondrial [K17433]
117192010: 39S ribosomal protein L52, mitochondrial-like [K17433]
mRpL53 (108159007): 39S ribosomal protein L53, mitochondrial [K17434]
108158864: 39S ribosomal protein L54, mitochondrial [K17435]
117192557: LOW QUALITY PROTEIN: 39S ribosomal protein L54, mitochondrial-like [K17435]
mRpL55 (108154256): 39S ribosomal protein L55, mitochondrial [K17436]
108158707: ribosomal protein 63, mitochondrial [K29076]
108162883: peptidyl-tRNA hydrolase ICT1, mitochondrial [K15033; EC 3.1.1.29]
CRIF (108153360): growth arrest and DNA damage-inducible proteins-interacting protein 1 [K29077]
a5 (108161590): putative odorant-binding protein A5 [K17439]

Name of this pathway: Ribosome - Drosophila miranda
KEGG pathway dmn03010
Class: Genetic Information Processing > Translation
